Organism: Paracholeplasma brassicae O502, genome GCF_000967915.1 (Mycoplasmota); 1 of 2 orthologous groups of one pathway present.

- AdhE, Succinate-semialdehyde dehydrogenase (COG1012; EC 1.2.1.16): BN853_RS05330 (WP_030004933.1, 876 aa), BN853_RS06165 (WP_030005095.1, 451 aa)
Not found in this genome: PutA (COG0506)

Pathway or system: Proline degradation.
